Drug metabolism - other enzymes - Rhinolophus ferrumequinum (greater horseshoe bat)
KEGG pathway rfq00983
Organism: Rhinolophus ferrumequinum (greater horseshoe bat) (Eukaryotes > Animals > Mammals > Chiroptera)
Genes are placed on KEGG's reference pathway by orthology. The organism may not use every step.
Class: Metabolism > Xenobiotics biodegradation and metabolism

Reactions:
  Capecitabine (JAN/USP/INN) => 5'-Deoxy-5-fluorocytidine. Capecitabine + H2O <=> 5'-Deoxy-5-fluorocytidine + 1-Pentanol + CO2 (R08220, EC 3.1.1.1). Catalysed by carboxylesterase 1: CES1 (117035242); carboxylesterase 2: CES2 (117034766).
  5'-Deoxy-5-fluorocytidine => Doxifluridine (JP19/INN). 5'-Deoxy-5-fluorocytidine + H2O <=> 5'-Deoxy-5-fluorouridine + Ammonia (R08221, EC 3.5.4.5). Catalysed by cytidine deaminase: CDA (117027286).
  Doxifluridine (JP19/INN) => Fluorouracil (JP19/USP/INN). 5'-Deoxy-5-fluorouridine + Orthophosphate <=> 5-FU + 5-Deoxyribose-1-phosphate (R08222, EC 2.4.2.4). Catalysed by thymidine phosphorylase: TYMP (117028157).
  Fluorouracil (JP19/USP/INN) => 5,6-Dihydro-5-fluorouracil. 5-FU + NADPH + H+ <=> 5,6-Dihydro-5-fluorouracil + NADP+ (R08226, EC 1.3.1.2). Catalysed by dihydropyrimidine dehydrogenase (NADP+): DPYD (117014653).
  5,6-Dihydro-5-fluorouracil => alpha-Fluoro-beta-ureidopropionic acid. 5,6-Dihydro-5-fluorouracil + H2O <=> alpha-Fluoro-beta-ureidopropionic acid (R08227, EC 3.5.2.2). Catalysed by dihydropyrimidinase: DPYS (117034123).
  alpha-Fluoro-beta-ureidopropionic acid => alpha-Fluoro-beta-alanine. alpha-Fluoro-beta-ureidopropionic acid + H2O <=> alpha-Fluoro-beta-alanine + CO2 + Ammonia (R08228, EC 3.5.1.6). Catalysed by beta-ureidopropionase: UPB1 (117017778).
  Fluorouracil (JP19/USP/INN) <=> 5-Fluorouridine. 5-FU + alpha-D-Ribose 1-phosphate <=> 5-Fluorouridine + Orthophosphate (R08229, EC 2.4.2.3). Catalysed by uridine phosphorylase: UPP2 (117026020), UPP1 (117012179).
  5-Fluorouridine => 5-Fluorouridine monophosphate. 5-Fluorouridine + ATP <=> 5-Fluorouridine monophosphate + ADP (R08232, EC 2.7.1.48). Catalysed by uridine kinase: UCK2 (117015107), UCKL1 (117016053), UCK1 (117031876).
  5-Fluorouridine monophosphate => 5-Fluorouridine diphosphate. ATP + 5-Fluorouridine monophosphate <=> ADP + 5-Fluorouridine diphosphate (R11891, EC 2.7.4.14). Catalysed by UMP-CMP kinase: CMPK1 (117026923).
  5-Fluorouridine diphosphate => 5-Fluorodeoxyuridine diphosphate. 5-Fluorodeoxyuridine diphosphate + Thioredoxin disulfide + H2O <=> 5-Fluorouridine diphosphate + Thioredoxin (R11893, EC 1.17.4.1). Catalysed by ribonucleoside-diphosphate reductase subunit M1: RRM1 (117030370); ribonucleoside-diphosphate reductase subunit M2: RRM2 (117033433), RRM2B (117034066), 117023873.
  5-Fluorodeoxyuridine diphosphate => 5-Fluorodeoxyuridine triphosphate. ATP + 5-Fluorodeoxyuridine diphosphate <=> ADP + 5-Fluorodeoxyuridine triphosphate (R11895, EC 2.7.4.6). Catalysed by nucleoside-diphosphate kinase: NME3 (117019530), NME4 (117019550), 117013767, 117013768, NME7 (117015116), NME6 (117036879).
  5-Fluorodeoxyuridine triphosphate => 5-Fluorodeoxyuridine monophosphate. 5-Fluorodeoxyuridine triphosphate + H2O <=> 5-Fluorodeoxyuridine monophosphate + Diphosphate (R11896, EC 3.6.1.23). Catalysed by dUTP diphosphatase: 117012297, DUT (117024227).
  5-Fluorodeoxyuridine monophosphate => 5-Fluorodeoxyuridine diphosphate. ATP + 5-Fluorodeoxyuridine monophosphate <=> ADP + 5-Fluorodeoxyuridine diphosphate (R11892, EC 2.7.4.14). Catalysed by UMP-CMP kinase: CMPK1.
  5-Fluorouridine diphosphate => 5-Fluorouridine triphosphate. ATP + 5-Fluorouridine diphosphate <=> ADP + 5-Fluorouridine triphosphate (R11894, EC 2.7.4.6). Catalysed by nucleoside-diphosphate kinase: NME3, NME4, 117013767, 117013768, NME7, NME6.
  Fluorouracil (JP19/USP/INN) <=> Floxuridine (USP/INN). 5-FU + 2-Deoxy-D-ribose 1-phosphate <=> 5-Fluorodeoxyuridine + Orthophosphate (R08230, EC 2.4.2.4). Catalysed by thymidine phosphorylase: TYMP.
  Floxuridine (USP/INN) => 5-Fluorodeoxyuridine monophosphate. 5-Fluorodeoxyuridine + ATP <=> 5-Fluorodeoxyuridine monophosphate + ADP (R08233, EC 2.7.1.21). Catalysed by thymidine kinase: TK2 (117034762), TK1 (117013879).
  Fluorouracil (JP19/USP/INN) => 5-Fluorouridine monophosphate. 5-FU + 5-Phospho-alpha-D-ribose 1-diphosphate <=> 5-Fluorouridine monophosphate + Diphosphate (R08231, EC 2.4.2.10). Catalysed by uridine monophosphate synthetase: UMPS (117013124).
  Mercaptopurine (INN) => 6-Thiourate. 6-Mercaptopurine + 2 H2O + 2 Oxygen <=> 6-Thiourate + 2 Hydrogen peroxide (R08235, EC 1.17.3.2). Catalysed by xanthine dehydrogenase/oxidase: 117033444, 117033445.
  Mercaptopurine (INN) => 6-Methylmercaptopurine. 6-Mercaptopurine + S-Adenosyl-L-methionine <=> 6-Methylmercaptopurine + S-Adenosyl-L-homocysteine (R08236, EC 2.1.1.67). Catalysed by thiopurine S-methyltransferase: TPMT (117027757).
  6-Methylmercaptopurine => 6-Methylthiopurine 5'-monophosphate ribonucleotide. 6-Methylmercaptopurine + 5-Phospho-alpha-D-ribose 1-diphosphate <=> 6-Methylthiopurine 5'-monophosphate ribonucleotide + Diphosphate (R08238, EC 2.4.2.8). Catalysed by hypoxanthine phosphoribosyltransferase: 117026521, 117026831, HPRT1 (117029468).
  Mercaptopurine (INN) => 6-Thioinosine-5'-monophosphate. 6-Mercaptopurine + 5-Phospho-alpha-D-ribose 1-diphosphate <=> 6-Thioinosine-5'-monophosphate + Diphosphate (R08237, EC 2.4.2.8). Catalysed by hypoxanthine phosphoribosyltransferase: 117026521, 117026831, HPRT1.
  6-Thioinosine-5'-monophosphate => 6-Methylthiopurine 5'-monophosphate ribonucleotide. 6-Thioinosine-5'-monophosphate + S-Adenosyl-L-methionine <=> 6-Methylthiopurine 5'-monophosphate ribonucleotide + S-Adenosyl-L-homocysteine (R08239, EC 2.1.1.67). Catalysed by thiopurine S-methyltransferase: TPMT.
  6-Thioinosine-5'-monophosphate => 6-Thioxanthine 5'-monophosphate. 6-Thioinosine-5'-monophosphate + NAD+ + H2O <=> 6-Thioxanthine 5'-monophosphate + NADH + H+ (R08240, EC 1.1.1.205). Catalysed by IMP dehydrogenase: IMPDH1 (117018189), IMPDH2 (117036822).
  6-Thioxanthine 5'-monophosphate => 6-Thioguanosine monophosphate. 6-Thioxanthine 5'-monophosphate + ATP + L-Glutamine + H2O <=> 6-Thioguanosine monophosphate + AMP + Diphosphate + L-Glutamate (R08244, EC 6.3.5.2). Catalysed by GMP synthase (glutamine-hydrolysing): GMPS (117036891).
  6-Thioguanosine monophosphate => 6-Methylthioguanosine monophosphate. 6-Thioguanosine monophosphate + S-Adenosyl-L-methionine <=> 6-Methylthioguanosine monophosphate + S-Adenosyl-L-homocysteine (R08246, EC 2.1.1.67). Catalysed by thiopurine S-methyltransferase: TPMT.
  6-Mercaptopurine ribonucleoside triphosphate => 6-Thioinosine-5'-monophosphate. 6-Mercaptopurine ribonucleoside triphosphate + H2O <=> 6-Thioinosine-5'-monophosphate + Diphosphate (R08243, EC 3.6.1.66). Catalysed by XTP/dITP diphosphohydrolase: ITPA (117015772).
  Tioguanine (INN) => 6-Thioguanosine monophosphate. Thioguanine + 5-Phospho-alpha-D-ribose 1-diphosphate <=> 6-Thioguanosine monophosphate + Diphosphate (R08245, EC 2.4.2.8). Catalysed by hypoxanthine phosphoribosyltransferase: 117026521, 117026831, HPRT1.
  Isoniazid (JP19/USP/INN) => N-Acetylisoniazid. Acetyl-CoA + Isoniazid <=> CoA + N-Acetylisoniazid (R08248, EC 2.3.1.5). Catalysed by arylamine N-acetyltransferase: 117021026.
  N-Acetylisoniazid => Isonicotinic acid + Acetylhydrazine. N-Acetylisoniazid + H2O <=> Acetylhydrazine + Isonicotinic acid (R08249, EC 3.1.1.1). Catalysed by carboxylesterase 1: CES1.
  Acetylhydrazine => N,N'-Diacetylhydrazine. Acetyl-CoA + Acetylhydrazine <=> CoA + N,N'-Diacetylhydrazine (R08250, EC 2.3.1.5). Catalysed by arylamine N-acetyltransferase: 117021026.
  Hydrazine => Acetylhydrazine. Acetyl-CoA + Hydrazine <=> CoA + Acetylhydrazine (R11902, EC 2.3.1.5). Catalysed by arylamine N-acetyltransferase: 117021026.
  Acetylhydrazine => Hepatotoxins. Acetylhydrazine + NADPH + H+ + Oxygen <=> Hepatotoxins + NADP+ + H2O (R11904, EC 1.14.14.-). Catalysed by cytochrome P450 family 2 subfamily E1: 117036334.
  Hepatotoxins => R-S-Glutathione. Hepatotoxins + Glutathione <=> R-S-Glutathione (R11905, EC 2.5.1.18). Catalysed by glutathione S-transferase: 117017875, GSTT2B (117017876), 117026457, 117033447, 117020738, 117028084, GSTM3 (117014255), MGST3 (117014493), 117014511, 117014512, MGST1 (117029065), GSTO2 (117035793), GSTO1 (117035988), 117017202, MGST2 (117038400), 117017588, 117017622, 117017636; glutathione S-transferase P: 117030858, 117030859.
  Isoniazid (JP19/USP/INN) => Hydrazine + Isonicotinic acid. Isoniazid + H2O <=> Isonicotinic acid + Hydrazine (R08251, EC 3.1.1.1). Catalysed by carboxylesterase 1: CES1.
  Irinotecan (INN) => SN-38. Irinotecan + H2O <=> SN-38 + 1,4'-Bipiperidine-1'-carboxylic acid (R08255, EC 3.1.1.1). Catalysed by carboxylesterase 1: CES1; carboxylesterase 2: CES2.
  SN-38 => SN38 glucuronide. SN-38 + UDP-glucuronate <=> SN38 glucuronide + UDP (R08259, EC 2.4.1.17). Catalysed by glucuronosyltransferase: 117025807, UGT2A2 (117022250), 117022636, UGT2B4 (117022641).
  SN38 glucuronide => SN-38. SN38 glucuronide + H2O <=> SN-38 + D-Glucuronate (R08260, EC 3.2.1.31). Catalysed by beta-glucuronidase: GUSB (117025034).
  NPC => SN-38. NPC + H2O <=> SN-38 + 4-Amino-1-piperidinecarboxylic acid (R08258, EC 3.1.1.1). Catalysed by carboxylesterase 1: CES1; carboxylesterase 2: CES2.
  Isoniazid (JP19/USP/INN) => Isonicotinoyl radical. Isoniazid + Hydrogen peroxide <=> Isonicotinoyl radical + Diimine + 2 H2O (R11906, EC 1.11.2.2). Catalysed by myeloperoxidase: MPO (117013909).

Compounds on the reference map, across all species:
NAD+; NADP+; R-S-Glutathione; 6-Mercaptopurine; 5-Fluorodeoxyuridine monophosphate; 6-Thioinosine-5'-monophosphate; Hydrazine; Fluoroacetate; Azathioprine; Isoniazid; Isonicotinic acid; Acetylhydrazine; N-Acetylisoniazid; Thioguanine; 5-FU; SN-38; SN38 glucuronide; 5-Fluorodeoxyuridine; Capecitabine; Tegafur; 5'-Deoxy-5-fluorouridine; Carmofur; APC; NPC; 6-Thiourate; 6-Methylmercaptopurine; 6-Methylthiopurine 5'-monophosphate ribonucleotide; 6-Mercaptopurine ribonucleoside 5'-diphosphate; 6-Mercaptopurine ribonucleoside triphosphate; 6-Thioxanthine 5'-monophosphate; 6-Thioguanosine monophosphate; 6-Methylthioguanosine monophosphate; 1-Methyl-4-nitroimidazole; N,N'-Diacetylhydrazine; Isonicotinylglycine; Isoniazid pyruvate; Isoniazid alpha-ketoglutaric acid; 5,6-Dihydro-5-fluorouracil; alpha-Fluoro-beta-ureidopropionic acid; alpha-Fluoro-beta-alanine; 5-Fluorouridine; 5-Fluorouridine monophosphate; 5'-Deoxy-5-fluorocytidine; Irinotecan; 5-Fluorouridine diphosphate; 5-Fluorouridine triphosphate; 5-Fluorodeoxyuridine diphosphate; 5-Fluorodeoxyuridine triphosphate; Isonicotinoyl radical; Hepatotoxins; Isonicotinoyl-NAD adduct; Isonicotinoyl-NADP adduct
